Methylglyoxal Metabolism in Amycolatopsis xylanica CPCC 202699
Subsystem of EMBL GEMs Amycolatopsis xylanica CPCC 202699, a genome-scale metabolic model of Amycolatopsis xylanica CPCC 202699. It holds 4 reactions and 8 genes.
The model file names no subsystems; reactions are grouped by the subsystem or pathway that their identifiers have in BiGG, VMH, KEGG or MetaCyc, so a group may be only a fragment of its pathway.

- Dihydroxyacetone phosphate → Methylglyoxal + Phosphate in the cytosol. Methylglyoxal synthase (EC 4.2.3.3), encoded by WP_091292970.1 (can also be spontaneous).
- H+ + Methylglyoxal + NADPH → Acetol + NADP+ in the cytosol. Aldose reductase (methylglyoxal) (EC 1.1.1.-), encoded by WP_091290689.1 or WP_091291764.1 or WP_091293311.1 or WP_091296682.1.
- Reduced glutathione + Methylglyoxal → (R)-S-Lactoylglutathione in the cytosol. Lactoylglutathione lyase (EC 4.4.1.5), encoded by WP_091288187.1.
- H2O + (R)-S-Lactoylglutathione → Reduced glutathione + H+ + D-Lactate in the cytosol. Hydroxyacylglutathione hydrolase (EC 3.1.2.6), encoded by WP_091286210.1 or WP_091289061.1.